Target: Pds5b
Organism: Rattus norvegicus (translated from human by orthology)
Identifier: F1M797

Regulation collected from pathway and interaction resources:
- A6J4J4 acts on Pds5b [SPIKE; PMID 17525332]
- Atr acts on Pds5b [SPIKE; PMID 17478428]
- Cdk2 acts on Pds5b [HPRD, NetworKIN, PhosphoSite, iPTMnet, phosphoELM; PMID 17570479]
- Signalling regulators without a cited paper, each acts on Pds5b: Cdk1 [HPRD, PhosphoSite, iPTMnet, phosphoELM]
- Foxp3 regulates transcription of Pds5b [HTRIdb; PMID 20554955]
- Binding partners, no direction known: Brca2 [HINT, IntAct, Lit-BM-17; PMID 22293751, 27924011]; Rad21 [HINT, IntAct, SPIKE; PMID 15855230, 17112726, 17113138, 22293751, 26496610, 33961781, 35271311]; Smc3 [HINT, IntAct; PMID 15855230, 17113138, 17349791, 22293751]; Stag1 [HINT, IntAct, SPIKE; PMID 15855230, 17113138, 29867216, 35271311]; Stag2 [HINT, IntAct, SPIKE; PMID 15855230, 17113138, 29867216, 35271311]; Wapl [HINT, IntAct, SPIKE; PMID 17112726, 17113138]